Organism: Nakamurella antarctica. Proteins placed by automatic annotation (unreviewed entries).

Sub-pathway: FMN from riboflavin (ATP route)
Step 1 of 1: riboflavin kinase (EC 2.7.1.26); FAD synthase (EC 2.7.7.2). Genes: EH165_07970 (A0A3G8ZVP5)
  riboflavin + ATP = FMN + ADP + H(+) [RHEA:14357]
  FMN + ATP + H(+) = FAD + diphosphate [RHEA:17237]

Pathway: FMN biosynthesis (cofactor biosynthesis) in Nakamurella antarctica.
